Photosynthesis > photophosphorylation > photosystem II > photosynthetic acclimation > non-photochemical quenching (NPQ) > qE/qZ-type quenching
Ananas comosus, MapMan bin assignment (PLAZA 5.0)

Identifier: 1.1.1.5.3.1
Parent bin: Photosynthesis > photophosphorylation > photosystem II > photosynthetic acclimation > non-photochemical quenching (NPQ)
Child terms with annotated genes: Photosynthesis > photophosphorylation > photosystem II > photosynthetic acclimation > non-photochemical quenching (NPQ) > qE/qZ-type quenching > pH-sensor protein (PsbS) (1); Photosynthesis > photophosphorylation > photosystem II > photosynthetic acclimation > non-photochemical quenching (NPQ) > qE/qZ-type quenching > xanthophyll cycle (3); Photosynthesis > photophosphorylation > photosystem II > photosynthetic acclimation > non-photochemical quenching (NPQ) > qE/qZ-type quenching > regulatory protein (FLAP1) (1); Photosynthesis > photophosphorylation > photosystem II > photosynthetic acclimation > non-photochemical quenching (NPQ) > qE/qZ-type quenching > regulatory protein (DLDG1) (1); Photosynthesis > photophosphorylation > photosystem II > photosynthetic acclimation > non-photochemical quenching (NPQ) > qE/qZ-type quenching > regulatory protein (YCF10) (2)

Photosynthesis > photophosphorylation > photosystem II > photosynthetic acclimation > non-photochemical quenching (NPQ) > qE/qZ-type quenching > pH-sensor protein (PsbS) (1):
LOC109710908

Photosynthesis > photophosphorylation > photosystem II > photosynthetic acclimation > non-photochemical quenching (NPQ) > qE/qZ-type quenching > xanthophyll cycle (3):
- Aco016089
- Aco014765
- Aco018515

Photosynthesis > photophosphorylation > photosystem II > photosynthetic acclimation > non-photochemical quenching (NPQ) > qE/qZ-type quenching > regulatory protein (FLAP1) (1):
Aco000239

Photosynthesis > photophosphorylation > photosystem II > photosynthetic acclimation > non-photochemical quenching (NPQ) > qE/qZ-type quenching > regulatory protein (DLDG1) (1):
Aco008322

Photosynthesis > photophosphorylation > photosystem II > photosynthetic acclimation > non-photochemical quenching (NPQ) > qE/qZ-type quenching > regulatory protein (YCF10) (2):
Aco020827, Aco021882
